Organism: Streptomyces populi. Proteins placed by automatic annotation (unreviewed entries).

Member: N-acetylmuramic acid 6-phosphate etherase (EC 4.2.1.126). Genes: murQ (CW362_20730, A0A2I0SMD8)
  N-acetyl-D-muramate 6-phosphate + H2O = N-acetyl-D-glucosamine 6-phosphate + (R)-lactate [RHEA:26410]

Pathway: N-acetylmuramate degradation (amino-sugar metabolism) in Streptomyces populi.
